Organism: Caballeronia mineralivorans PML1(12). Proteins placed by automatic annotation (unreviewed entries).

Other members. Genes: EOS_20380 (A0A0J1CUX3)

Pathway: carnitine biosynthesis (amine and polyamine biosynthesis) in Caballeronia mineralivorans PML1(12).
